One subsystem of EMBL GEMs Xenophilus azovorans DSM 13620, a genome-scale metabolic model of Xenophilus azovorans DSM 13620: 6 reactions and 5 genes.
The model file names no subsystems; reactions are grouped by the subsystem or pathway that their identifiers have in BiGG, VMH, KEGG or MetaCyc, so a group may be only a fragment of its pathway.

- Acetyl-CoA + Decanoyl CoA ⇌ 3-Oxododecanoyl-CoA + Coenzyme A in the cytosol. Acetyl CoA C acyltransferase  decanoyl CoA (EC 2.3.1.16), encoded by WP_038214530.1.
- Acetyl-CoA + Dodecanoyl CoA n C120CoA ⇌ 3-Oxotetradecanoyl-CoA + Coenzyme A in the cytosol. Acetyl CoA C acyltransferase  dodecanoyl CoA, encoded by WP_038214530.1.
- O2 + 2 2-Methylbutanoyl-CoA → 2 H2O + 2 Trans-2-Methylbut-2-enoyl-CoA in the cytosol. Acyl CoA dehydrogenase  2 methylbutnoyl CoA (EC 1.3.99.2), encoded by WP_051952748.1.
- Nicotinamide adenine dinucleotide + Decanoyl CoA ⇌ Trans-Dec-2-enoyl-CoA + H+ + Nicotinamide adenine dinucleotide - reduced in the cytosol. Acyl CoA dehydrogenase  decanoyl CoA (EC 1.1.1, 1.3.99.3), encoded by WP_038203419.1 or WP_038216343.1.
- Nicotinamide adenine dinucleotide + Dodecanoyl CoA n C120CoA ⇌ H+ + Nicotinamide adenine dinucleotide - reduced + Trans Dodec 2 enoyl CoA in the cytosol. Acyl CoA dehydrogenase  dodecanoyl CoA, encoded by WP_038203419.1 or WP_038216343.1.
- Nicotinamide adenine dinucleotide + 3-Hydroxy-2-methylpropanoate → H+ + Nicotinamide adenine dinucleotide - reduced + S Methylmalonate semialdehyde in the cytosol. 3 hydroxyacyl CoA dehydrogenase, encoded by WP_038214532.1.

Genes: WP_038214530.1, WP_051952748.1, WP_038203419.1, WP_038216343.1, WP_038214532.1

Subsystem: Lipids